Glycerophospholipid metabolism in Caballeronia catudaia

Class: Membrane lipid metabolism. Proteins placed by automatic annotation (unreviewed entries).

Member: glycerol-3-phosphate dehydrogenase [NAD(P)(+)] (EC 1.1.1.94); glycerol-3-phosphate dehydrogenase (NAD(+)) (EC 1.1.1.8). Genes: gpsA (AWB75_00366, A0A157Z863)
  sn-glycerol 3-phosphate + NAD(+) = dihydroxyacetone phosphate + NADH + H(+) [RHEA:11092]
  sn-glycerol 3-phosphate + NADP(+) = dihydroxyacetone phosphate + NADPH + H(+) [RHEA:11096]
